Organism: Micromonas commoda
Source: MapMan bin assignment (PLAZA 5.0)

Genes assigned to this bin (1):
- MCO04G081

MapMan bin: RNA biosynthesis > RNA polymerase II-dependent transcription > transcription co-activation > SAGA complex > DUB histone deubiquitinating module > component SGF11
Identifier: 15.3.4.3.2.1
Parent bin: RNA biosynthesis > RNA polymerase II-dependent transcription > transcription co-activation > SAGA complex > DUB histone deubiquitinating module
